EMBL GEMs Xylophilus ampelinus CCH5 B3: Lipids
Organism: Xylophilus ampelinus CCH5 B3
6 reactions and 5 genes.
The model file names no subsystems; reactions are grouped by the subsystem or pathway that their identifiers have in BiGG, VMH, KEGG or MetaCyc, so a group may be only a fragment of its pathway.

1. Acetyl CoA C acyltransferase  decanoyl CoA (ACACT5r_1), EC 2.3.1.16
   Acetyl-CoA + Decanoyl CoA <-> 3-Oxododecanoyl-CoA + CoA  (cytosol)
   Genes: WP_066120825.1

2. Acetyl CoA C acyltransferase  dodecanoyl CoA (ACACT6r_1)
   Acetyl-CoA + Dodecanoyl CoA n C120CoA <-> 3-Oxotetradecanoyl-CoA + CoA  (cytosol)
   Genes: WP_066120825.1

3. Acyl CoA dehydrogenase  2 methylbutnoyl CoA (ACOAD20), EC 1.3.99.2
   O2 + 2 2-Methylbutanoyl-CoA -> 2 H2O + 2 Trans-2-Methylbut-2-enoyl-CoA  (cytosol)
   Genes: WP_066116391.1 or WP_066123693.1

4. Acyl CoA dehydrogenase  decanoyl CoA (ACOAD4_1), EC 1.1.1, 1.3.99.3
   NAD+ + Decanoyl CoA <-> Trans-Dec-2-enoyl-CoA + H+ + NADH  (cytosol)
   Genes: WP_066116391.1 or WP_066123343.1

5. Acyl CoA dehydrogenase  dodecanoyl CoA (ACOAD5_1)
   NAD+ + Dodecanoyl CoA n C120CoA <-> H+ + NADH + Trans Dodec 2 enoyl CoA  (cytosol)
   Genes: WP_066116391.1 or WP_066123343.1

6. 3 hydroxyacyl CoA dehydrogenase (HACOADr)
   NAD+ + 3-Hydroxy-2-methylpropanoate -> H+ + NADH + S Methylmalonate semialdehyde  (cytosol)
   Genes: WP_066120210.1